# Glycine, serine and threonine metabolism - Candidatus Borrelia fainii
KEGG pathway bfai00260
Organism: Candidatus Borrelia fainii (Prokaryotes > Bacteria > Spirochaetota > Borrelia)
The steps and any description are KEGG's general ones. This genome's genes are matched to them by orthology.
Class: Metabolism > Amino acid metabolism

Serine is derived from 3-phospho-D-glycerate, an intermediate of glycolysis, and glycine is derived from serine. Threonine is an essential amino acid, which animals cannot synthesize. In bacteria and plants, threonine is derived from aspartate.

Reactions:
* Glycine <=> L-Serine. 5,10-Methylenetetrahydrofolate + Glycine + H2O <=> Tetrahydrofolate + L-Serine (R00945, EC 2.1.2.1). Catalysed by glycine hydroxymethyltransferase: glyA (BOFE_02680).
* 2-Phospho-D-glycerate <=> 3-Phospho-D-glycerate (R01518, EC 5.4.2.11). Catalysed by 2,3-bisphosphoglycerate-dependent phosphoglycerate mutase: gpmA (BOFE_02150).

Compounds on the reference map, across all species:
CO2; Ammonia; Pyruvate; Glycine; Glyoxylate; L-Aspartate; L-Serine; L-Tryptophan; L-Cysteine; Tetrahydrofolate; 2-Oxobutanoate; Choline; 5,10-Methylenetetrahydrofolate; Hydroxypyruvate; L-Threonine; 3-Phospho-D-glycerate; Sarcosine; D-Glycerate; L-Homoserine; Creatine; 5-Aminolevulinate; L-Aspartate 4-semialdehyde; Methylglyoxal; Betaine aldehyde; Guanidinoacetate; 2-Phospho-D-glycerate; Betaine; D-Serine; 1,3-Diaminopropane; O-Phospho-L-serine; N,N-Dimethylglycine; O-Phospho-L-homoserine; [Protein]-S8-aminomethyldihydrolipoyllysine; Aminoacetone; Lipoylprotein; L-Cystathionine; Phosphatidylserine; Dihydrolipoylprotein; 4-Phospho-L-aspartate; (R)-1-Aminopropan-2-ol; 3-Phosphonooxypyruvate; L-2,4-Diaminobutanoate; L-2-Amino-3-oxobutanoic acid; L-Allothreonine; Ectoine; N(gamma)-Acetyldiaminobutyrate; 5-Hydroxyectoine; N(alpha)-Acetyl-L-2,4-diaminobutyrate; (2S,3S)-2-Acetamido-3-hydroxy-4-aminobutyrate; 4-Amino-L-allothreonine

Related pathways:
* Glycolysis / Gluconeogenesis; Purine metabolism; Alanine, aspartate and glutamate metabolism; Cysteine and methionine metabolism; Lysine biosynthesis; D-Amino acid metabolism; Glycerophospholipid metabolism; Pyruvate metabolism; Glyoxylate and dicarboxylate metabolism; Propanoate metabolism; Methane metabolism; Sulfur metabolism
